Organism: Gloeocapsopsis dulcis AAB1, genome GCA_032163395.1 (Cyanobacteriota); 7 of 9 orthologous groups of one pathway present.

- UbiC, Chorismate lyase (COG3161; EC 4.1.3.40): P0S91_18440 (WNN88254.1, 199 aa), P0S91_19150 (WNN88387.1, 207 aa)
- UbiA, 4-hydroxybenzoate polyprenyltransferase (COG0382; EC 2.5.1.39): P0S91_08865 (WNN91165.1, 309 aa), P0S91_09475 (WNN91938.1, 305 aa), P0S91_14050 (WNN87452.1, 295 aa), P0S91_21085 (WNN92035.1, 293 aa)
- UbiD, 3-polyprenyl-4-hydroxybenzoate decarboxylase catalytic subunit (COG0043; EC 4.1.1.98): P0S91_03520 (WNN90181.1, 502 aa)
- UbiX, 3-polyprenyl-4-hydroxybenzoate decarboxylase partner subunit (COG0163; EC 2.5.1.129): P0S91_22495 (WNN88992.1, 223 aa)
- UbiH, 2-polyprenyl-6-methoxyphenol hydroxylase (COG0654; EC 1.14.13.240): P0S91_01840 (WNN89861.1, 398 aa), P0S91_04485 (WNN90357.1, 384 aa), P0S91_06905 (WNN90798.1, 521 aa), P0S91_07720 (WNN91920.1, 413 aa), P0S91_18480 (WNN88262.1, 465 aa), P0S91_22095 (WNN88923.1, 516 aa), P0S91_24165 (WNN89294.1, 310 aa), P0S91_25375 (WNN89523.1, 385 aa)
- AarF, Probable protein kinase of UbiI (COG0661): P0S91_08290 (WNN91922.1, 569 aa), P0S91_09165 (WNN91932.1, 561 aa), P0S91_13655 (WNN87378.1, 548 aa), P0S91_21905 (WNN88889.1, 680 aa)
- UbiG, 2-polyprenyl-6-hydroxyphenol methylase (COG2227; EC 2.1.1.222): P0S91_07535 (WNN90916.1, 252 aa), P0S91_08455 (WNN91092.1, 215 aa), P0S91_09410 (WNN91262.1, 208 aa), P0S91_09450 (WNN91270.1, 1153 aa), P0S91_10345 (WNN91437.1, 227 aa), P0S91_11585 (WNN91664.1, 281 aa), P0S91_13455 (WNN87343.1, 394 aa), P0S91_15550 (WNN87729.1, 228 aa), P0S91_17970 (WNN88170.1, 283 aa)
Not found in this genome: COQ7 (COG2941), COQ4 (COG5031)

Pathway or system: Ubiquinone biosynthesis.
